CTP biosynthesis via salvage pathway in Arenibacter palladensis

Class: Pyrimidine metabolism. Proteins placed by automatic annotation (unreviewed entries).

Sub-pathway: CTP from cytidine
Step 1 of 3: uridine/cytidine kinase (EC 2.7.1.48). Genes: SAMN03080594_10490 (A0A1M5BJI1)
  cytidine + ATP = CMP + ADP + H(+) [RHEA:24674]
  uridine + ATP = UMP + ADP + H(+) [RHEA:16825]
